# Cytoskeleton organisation > endoplasmic reticulum-cytoskeleton-plasma membrane interface > membrane tethering protein (SYT1)

Organism: Chenopodium quinoa
Source: MapMan bin assignment (MapMan store resource 546)

Genes assigned to this bin (7):
aur62031786-ra aur62013043-ra aur62040555-ra aur62010052-ra aur62041479-ra aur62031784-ra aur62023999-ra

Identifier: 20.7.1
Parent bin: Cytoskeleton organisation > endoplasmic reticulum-cytoskeleton-plasma membrane interface
